Pyruvate metabolism in Nisaea denitrificans DSM 18348
Subsystem of EMBL GEMs Nisaea denitrificans DSM 18348, a genome-scale metabolic model of Nisaea denitrificans DSM 18348. It holds 7 reactions and 9 genes.
The model file names no subsystems; reactions are grouped by the subsystem or pathway that their identifiers have in BiGG, VMH, KEGG or MetaCyc, so a group may be only a fragment of its pathway.

- Acetate + ATP + CoA → Acetyl-CoA + AMP + Diphosphate in the cytosol. Acetyl-CoA synthetase (EC 6.2.1.1), encoded by WP_028465983.1 or WP_028466647.1 or WP_028467548.1.
- Acetol + H+ + NADPH → (S)-Propane-1,2-diol + NADP+ in the cytosol. Aldose reductase (acetol), no gene assigned.
- Reduced glutathione + D-Lactaldehyde + NAD+ ⇌ H+ + (R)-S-Lactoylglutathione + NADH in the cytosol. D-Lactaldehyde NAD+ oxidoreductase (glutathione-formylating), encoded by WP_028467640.1.
- CoA + H+ + Pyruvate + Flavodoxin (oxidized) - obsolete → Acetyl-CoA + CO2 + Flavodoxin (reduced) - obsolete in the cytosol. Pyruvate flavodoxin oxidoreductase (EC 1.2.7.-, 1.2.7.1), encoded by WP_028465548.1 and WP_028467065.1.
- H+ + Pyruvate → Acetaldehyde + CO2 in the cytosol. Pyruvate decarboxylase (EC 4.1.1.1), encoded by WP_028466353.1.
- Acetaldehyde + H+ + NADH → Ethanol + NAD+ in the cytosol. Alcohol dehydrogenase  reverse rxn  acetaldehyde   ethanol (EC 1.1.1.71), encoded by WP_028464985.1 or WP_028465553.1.
- Ethanol + NAD+ ⇌ Acetaldehyde + H+ + NADH in the cytosol. Alcohol dehydrogenase (ethanol) (EC 1.1.1.71), encoded by WP_028464985.1 or WP_028465553.1 or WP_028467640.1.

Genes: WP_028465983.1, WP_028466647.1, WP_028467548.1, WP_028464985.1, WP_028465553.1, WP_028467640.1, WP_028465548.1, WP_028467065.1, WP_028466353.1